L-histidine degradation into L-glutamate in Faecalibacter rhinopitheci

Class: Amino-acid degradation. Proteins placed by automatic annotation (unreviewed entries).

Sub-pathway: N-formimidoyl-L-glutamate from L-histidine
Step 1 of 3: histidine ammonia-lyase (EC 4.3.1.3). Genes: hutH (IM532_06355, A0A8J7FPM1)
  L-histidine = trans-urocanate + NH4(+) [RHEA:21232]
Step 2 of 3: urocanate hydratase (EC 4.2.1.49). Genes: IM532_06350 (A0A8J7K437)
  4-imidazolone-5-propanoate = trans-urocanate + H2O [RHEA:13101]

Sub-pathway: L-glutamate from N-formimidoyl-L-glutamate (hydrolase route)
Step 1 of 1: formimidoylglutamase (EC 3.5.3.8). Genes: hutG (IM532_04990, A0A8J7K401)
  N-formimidoyl-L-glutamate + H2O = formamide + L-glutamate [RHEA:22492]
